Methylglyoxal degradation in Periophthalmus magnuspinnatus

Class: Secondary metabolite metabolism. Proteins placed by automatic annotation (unreviewed entries).

Sub-pathway: (R)-lactate from methylglyoxal
Step 1 of 2: lactoylglutathione lyase (EC 4.4.1.5). Genes: ENSPMGG00000020910.1 (A0A3B4BBV6), ENSPMGG00000023173.1 (A0A3B4BJS9)
  (R)-S-lactoylglutathione = methylglyoxal + glutathione [RHEA:19069]
